Nicotinate and nicotinamide metabolism - Corynebacterium kutscheri
KEGG pathway cku00760
Organism: Corynebacterium kutscheri (Prokaryotes > Bacteria > Actinomycetota > Corynebacterium)
Projected from a reference pathway through KEGG orthologs, so not all of it need apply to this organism.
Class: Metabolism > Metabolism of cofactors and vitamins

Reactions:
- Nicotinate D-ribonucleotide <=> Deamino-NAD+. ATP + Nicotinate D-ribonucleotide <=> Diphosphate + Deamino-NAD+ (R03005, EC 2.7.7.18). Catalysed by nicotinate-nucleotide adenylyltransferase: nadD (UL82_03490).
- Deamino-NAD+ => NAD+. ATP + Deamino-NAD+ + Ammonia <=> AMP + Diphosphate + NAD+ (R00189, EC 6.3.1.5). Catalysed by NAD+ synthase: nadE (UL82_03020).
- Succinate semialdehyde => Succinate. Succinate semialdehyde + NAD+ + H2O <=> Succinate + NADH + H+ (R00713, EC 1.2.1.16). Catalysed by succinate-semialdehyde dehydrogenase / glutarate-semialdehyde dehydrogenase: gabD (UL82_10470).
- Succinate semialdehyde => Succinate. Succinate semialdehyde + NADP+ + H2O <=> Succinate + NADPH + H+ (R00714, EC 1.2.1.16, 1.2.1.79). Catalysed by succinate-semialdehyde dehydrogenase / glutarate-semialdehyde dehydrogenase: gabD.
- Nicotinate D-ribonucleotide <=> Nicotinate. Nicotinate D-ribonucleotide + Diphosphate + ADP + Orthophosphate <=> Nicotinate + 5-Phospho-alpha-D-ribose 1-diphosphate + ATP + H2O + H+ (R01724, EC 6.3.4.21). Catalysed by nicotinate phosphoribosyltransferase: pncB1 (UL82_03085).
- Nicotinate D-ribonucleotide => Nicotinate D-ribonucleoside. Nicotinate D-ribonucleotide + H2O <=> Nicotinate D-ribonucleoside + Orthophosphate (R03346, EC 3.1.3.5). Catalysed by 5'-nucleotidase: UL82_09800.
- Nicotinate D-ribonucleoside <=> Nicotinate. Nicotinate D-ribonucleoside + Orthophosphate <=> Nicotinate + alpha-D-Ribose 1-phosphate + H+ (R02295, EC 2.4.2.1). Catalysed by purine-nucleoside phosphorylase: deoD (UL82_04430).
- Deamino-NAD+ => Nicotinate D-ribonucleotide. Deamino-NAD+ + H2O <=> AMP + Nicotinate D-ribonucleotide (R03004, EC 3.6.1.22). Catalysed by NAD+ diphosphatase: UL82_09035.
- Nicotinamide => Nicotinate. Nicotinamide + H2O <=> Nicotinate + Ammonia (R01268, EC 3.5.1.19). Catalysed by nicotinamidase/pyrazinamidase: yddQ (UL82_03175).
- NAD+ => Nicotinamide D-ribonucleotide. NAD+ + H2O <=> AMP + Nicotinamide D-ribonucleotide (R00103, EC 3.6.1.22). Catalysed by NAD+ diphosphatase: UL82_09035.
- Nicotinamide D-ribonucleotide <=> NAD+. ATP + Nicotinamide D-ribonucleotide <=> Diphosphate + NAD+ (R00137, EC 2.7.7.18). Catalysed by nicotinate-nucleotide adenylyltransferase: nadD.
- NAD+ => NADP+. ATP + NAD+ <=> ADP + NADP+ (R00104, EC 2.7.1.23). Catalysed by NAD+ kinase: ppnK (UL82_04860).
- Nicotinamide D-ribonucleotide => Nicotinate D-ribonucleotide. Nicotinamide D-ribonucleotide + H2O <=> Nicotinate D-ribonucleotide + Ammonia (R02322, EC 3.5.1.42). Catalysed by nicotinamide-nucleotide amidase: UL82_06270.
- Nicotinamide D-ribonucleotide => Nicotinamide-beta-riboside. Nicotinamide D-ribonucleotide + H2O <=> Nicotinamide-beta-riboside + Orthophosphate (R02323, EC 3.1.3.5). Catalysed by 5'-nucleotidase: UL82_09800.
- Nicotinamide-beta-riboside <=> Nicotinamide. Nicotinamide-beta-riboside + Orthophosphate <=> Nicotinamide + alpha-D-Ribose 1-phosphate (R02294, EC 2.4.2.1). Catalysed by purine-nucleoside phosphorylase: deoD.
